# Protein modification > phosphorylation > TKL protein kinase superfamily > MLK protein kinase families

Organism: Gossypium hirsutum
Source: MapMan bin assignment (PLAZA 5.0)

Protein modification > phosphorylation > TKL protein kinase superfamily > MLK protein kinase families > protein kinase (MLK-I) (6):
- Gohir.D11G100000
- Gohir.A11G095000
- Gohir.A08G099742
- Gohir.A09G190900
- Gohir.D09G185450
- Gohir.D08G132600

Protein modification > phosphorylation > TKL protein kinase superfamily > MLK protein kinase families > protein kinase (MLK-II) (4):
- Gohir.A05G055500
- Gohir.A06G185000
- Gohir.D05G057600
- Gohir.D06G191800

Protein modification > phosphorylation > TKL protein kinase superfamily > MLK protein kinase families > protein kinase (MLK-PP2C) (2):
- Gohir.A13G001700
- Gohir.D13G000200

Identifier: 18.4.1.31
Parent bin: Protein modification > phosphorylation > TKL protein kinase superfamily
Child terms with annotated genes: Protein modification > phosphorylation > TKL protein kinase superfamily > MLK protein kinase families > protein kinase (MLK-I) (6); Protein modification > phosphorylation > TKL protein kinase superfamily > MLK protein kinase families > protein kinase (MLK-II) (4); Protein modification > phosphorylation > TKL protein kinase superfamily > MLK protein kinase families > protein kinase (MLK-PP2C) (2)
